Ectoine biosynthesis in Rhizobium etli CFN 42

Class: Amine and polyamine biosynthesis. Proteins placed by automatic annotation (unreviewed entries).

Sub-pathway: L-ectoine from L-aspartate 4-semialdehyde
Step 3 of 3: ectoine synthase (EC 4.2.1.108). Genes: ectC (RHE_CH00924, Q2KBQ1)
  (2S)-4-acetamido-2-aminobutanoate = L-ectoine + H2O [RHEA:17281]
